Pathway: Carbon fixation in photosynthetic organisms - Lutimonas zeaxanthinifaciens
KEGG pathway luy00710
Organism: Lutimonas zeaxanthinifaciens (Prokaryotes > Bacteria > Bacteroidota > Lutimonas)
The steps and any description are KEGG's general ones. This genome's genes are matched to them by orthology.
Class: Metabolism > Energy metabolism

CAM (Crassulacean acid metabolism), dark (module M00168, complete in this genome)
(1) Phosphoenolpyruvate + CO2 => Oxaloacetate. Orthophosphate + Oxaloacetate <=> H2O + Phosphoenolpyruvate + CO2 (R00345, EC 4.1.1.31). Catalysed by phosphoenolpyruvate carboxylase: QZH61_05890, QZH61_08785.
(2) Oxaloacetate => (S)-Malate. (S)-Malate + NAD+ <=> Oxaloacetate + NADH + H+ (R00342, EC 1.1.1.37). Catalysed by malate dehydrogenase: QZH61_01910.

CAM (Crassulacean acid metabolism), light (module M00169, complete in this genome)
(1) (S)-Malate <=> Pyruvate + CO2. (S)-Malate + NADP+ <=> Pyruvate + CO2 + NADPH + H+ (R00216, EC 1.1.1.40). Catalysed by malate dehydrogenase (oxaloacetate-decarboxylating)(NADP+): QZH61_12660.
(2) Pyruvate => Phosphoenolpyruvate. ATP + Pyruvate + Orthophosphate <=> AMP + Phosphoenolpyruvate + Diphosphate (R00206, EC 2.7.9.1). Catalysed by pyruvate, orthophosphate dikinase: ppdK (QZH61_06435).

Reductive pentose phosphate cycle (Calvin cycle) (module M00165, partly present)
(1) CO2 + D-Ribulose 1,5-bisphosphate => 3-Phospho-D-glycerate. Reaction R00024. No gene is listed for this step.
(2) 3-Phospho-D-glycerate => 3-Phospho-D-glyceroyl phosphate. ATP + 3-Phospho-D-glycerate <=> ADP + 3-Phospho-D-glyceroyl phosphate (R01512, EC 2.7.2.3). Catalysed by phosphoglycerate kinase: QZH61_14935.
(3) 3-Phospho-D-glyceroyl phosphate => D-Glyceraldehyde 3-phosphate. D-Glyceraldehyde 3-phosphate + Orthophosphate + NAD+ <=> 3-Phospho-D-glyceroyl phosphate + NADH + H+ (R01061, EC 1.2.1.12). Catalysed by glyceraldehyde 3-phosphate dehydrogenase (phosphorylating): gap (QZH61_05015), QZH61_10570.
(4) D-Glyceraldehyde 3-phosphate <=> Glycerone phosphate (R01015, EC 5.3.1.1). Catalysed by triosephosphate isomerase (TIM): tpiA (QZH61_02095).
(5) D-Glyceraldehyde 3-phosphate + Glycerone phosphate => D-Fructose 1,6-bisphosphate. D-Fructose 1,6-bisphosphate <=> Glycerone phosphate + D-Glyceraldehyde 3-phosphate (R01068, EC 4.1.2.13). Catalysed by fructose-bisphosphate aldolase, class II: fbaA (QZH61_00405).
(6) D-Fructose 1,6-bisphosphate => D-Fructose 6-phosphate. D-Fructose 1,6-bisphosphate + H2O <=> D-Fructose 6-phosphate + Orthophosphate (R00762, EC 3.1.3.11). Catalysed by fructose-1,6-bisphosphatase I: fbp (QZH61_01455).
(7) D-Fructose 6-phosphate + D-Glyceraldehyde 3-phosphate <=> D-Erythrose 4-phosphate + D-Xylulose 5-phosphate (R01067, EC 2.2.1.1). Catalysed by transketolase: QZH61_08770, QZH61_08810.
(8) D-Erythrose 4-phosphate + Glycerone phosphate => Sedoheptulose 1,7-bisphosphate. Sedoheptulose 1,7-bisphosphate <=> Glycerone phosphate + D-Erythrose 4-phosphate (R01829, EC 4.1.2.13). Catalysed by fructose-bisphosphate aldolase, class II: fbaA.
(9) From the product of step 7: D-Erythrose 4-phosphate + D-Fructose 6-phosphate => Sedoheptulose 7-phosphate + D-Glyceraldehyde 3-phosphate. Sedoheptulose 7-phosphate + D-Glyceraldehyde 3-phosphate <=> D-Erythrose 4-phosphate + D-Fructose 6-phosphate (R08575, EC 2.2.1.2). Catalysed by transaldolase: fsa (QZH61_11345).
(10) From the product of step 8: Sedoheptulose 1,7-bisphosphate => Sedoheptulose 7-phosphate. Reaction R01845. No gene is listed for this step.
(11) Sedoheptulose 7-phosphate + D-Glyceraldehyde 3-phosphate <=> D-Ribose 5-phosphate + D-Xylulose 5-phosphate (R01641, EC 2.2.1.1). Catalysed by transketolase: QZH61_08770, QZH61_08810.
(12) D-Ribose 5-phosphate <=> D-Ribulose 5-phosphate (R01056, EC 5.3.1.6). Catalysed by ribose 5-phosphate isomerase B: rpiB (QZH61_15710).
(13) From the product of step 11: D-Xylulose 5-phosphate => D-Ribulose 5-phosphate. D-Ribulose 5-phosphate <=> D-Xylulose 5-phosphate (R01529, EC 5.1.3.1). Catalysed by ribulose-phosphate 3-epimerase: rpe (QZH61_00435).
(14) D-Ribulose 5-phosphate => D-Ribulose 1,5-bisphosphate. Reaction R01523. No gene is listed for this step.

Further reactions
Oxaloacetate => Phosphoenolpyruvate. ATP + Oxaloacetate <=> ADP + Phosphoenolpyruvate + CO2 (R00341, EC 4.1.1.49). Catalysed by phosphoenolpyruvate carboxykinase (ATP): pckA (QZH61_03740).

Modules complete in this genome
CAM (Crassulacean acid metabolism), dark (M00168)
CAM (Crassulacean acid metabolism), light (M00169)
